# Arachidonic acid metabolism - Coturnix japonica (Japanese quail)
KEGG pathway cjo00590
Organism: Coturnix japonica (Japanese quail) (Eukaryotes > Animals > Birds > Galliformes)
Projected from a reference pathway through KEGG orthologs, so not all of it need apply to this organism.
Class: Metabolism > Lipid metabolism

Reactions
Phosphatidylcholine <=> Arachidonate. Phosphatidylcholine + H2O <=> 1-Acyl-sn-glycero-3-phosphocholine + Arachidonate (R01317, EC 3.1.1.4). Catalysed by secretory phospholipase A2: 107320189, PLA2G12A (107313599), PLA2G12B (107315702), PLA2G3 (107321110), PROCA1 (107322548), 107321417, 107321420, PLA2G10 (107320528), 107323343, 107323344, 107323345, PLA2G2E (107323346); phospholipase B1, membrane-associated: PLB1 (107311192); cytosolic phospholipase A2: 107314826, 107314842, 107314843, PLA2G4F (107314844), 107314845, 107314846, 107314852, 107314717, 107314722, PLA2G4A (107317317); calcium-independent phospholipase A2: PLA2G6 (107314075).
Arachidonate => Prostaglandin G2. Arachidonate + 2 Oxygen <=> Prostaglandin G2 (R01590, EC 1.14.99.1). Catalysed by prostaglandin-endoperoxide synthase 1: PTGS1 (107321839); prostaglandin-endoperoxide synthase 2: PTGS2 (107317330).
Prostaglandin G2 => Prostaglandin H2. Prostaglandin H2 + Acceptor + H2O <=> Prostaglandin G2 + Reduced acceptor (R00073, EC 1.14.99.1). Catalysed by prostaglandin-endoperoxide synthase 1: PTGS1; prostaglandin-endoperoxide synthase 2: PTGS2.
Prostaglandin F2alpha => 15-Keto-prostaglandin F2alpha. Prostaglandin F2alpha + NAD+ <=> 15-Keto-prostaglandin F2alpha + NADH + H+ (R02683, EC 1.1.1.141). Catalysed by 15-hydroxyprostaglandin dehydrogenase (NAD): HPGD (107313471).
Prostaglandin H2 <=> Prostaglandin E2 (R02265, EC 5.3.99.3). Catalysed by microsomal prostaglandin-E synthase 1: PTGES (107321833); cytosolic prostaglandin-E synthase: PTGES3 (107325850).
Prostaglandin E2 => (5Z,13E)-11alpha-Hydroxy-9,15-dioxoprost-5,13-dienoate. Prostaglandin E2 + NAD+ <=> (5Z,13E)-11alpha-Hydroxy-9,15-dioxoprost-5,13-dienoate + NADH + H+ (R02580, EC 1.1.1.141). Catalysed by 15-hydroxyprostaglandin dehydrogenase (NAD): HPGD.
(5Z,13E)-11alpha-Hydroxy-9,15-dioxoprost-5,13-dienoate => (5Z)-11alpha-Hydroxy-9,15-dioxoprostanoate. (5Z)-11alpha-Hydroxy-9,15-dioxoprostanoate + NAD+ <=> (5Z,13E)-11alpha-Hydroxy-9,15-dioxoprost-5,13-dienoate + NADH + H+ (R04556, EC 1.3.1.48). Catalysed by prostaglandin reductase 3: PTGR3 (107309966); prostaglandin reductase 1: PTGR1 (107306568); prostaglandin reductase 2: PTGR2 (107314872).
(5Z,13E)-11alpha-Hydroxy-9,15-dioxoprost-5,13-dienoate => (5Z)-11alpha-Hydroxy-9,15-dioxoprostanoate. (5Z)-11alpha-Hydroxy-9,15-dioxoprostanoate + NADP+ <=> (5Z,13E)-11alpha-Hydroxy-9,15-dioxoprost-5,13-dienoate + NADPH + H+ (R04557, EC 1.3.1.48). Catalysed by prostaglandin reductase 3: PTGR3; prostaglandin reductase 1: PTGR1; prostaglandin reductase 2: PTGR2.
Prostaglandin E2 => Prostaglandin F2alpha. Prostaglandin F2alpha + NADP+ <=> Prostaglandin E2 + NADPH + H+ (R02581, EC 1.1.1.184, 1.1.1.189). Catalysed by carbonyl reductase 1: 107323279.
Prostaglandin H2 <=> Prostaglandin D2 (R02266, EC 5.3.99.2). Catalysed by prostaglandin-H2 D-isomerase: 107321660; prostaglandin-H2 D-isomerase / glutathione transferase: HPGDS (107313254).
Prostaglandin H2 <=> Thromboxane A2 (R02268, EC 5.3.99.5). Catalysed by thromboxane-A synthase: TBXAS1 (107316123).
Arachidonate => 15(S)-HPETE. Arachidonate + Oxygen <=> 15(S)-HPETE (R01593, EC 1.13.11.33). Catalysed by arachidonate 15-lipoxygenase (second type) / 8-lipoxygenase (S-type): 107307257.
15(S)-HPETE => (15S)-15-Hydroxy-5,8,11-cis-13-trans-eicosatetraenoate. 2 Glutathione + 15(S)-HPETE <=> Glutathione disulfide + (15S)-15-Hydroxy-5,8,11-cis-13-trans-eicosatetraenoate + H2O (R07035, EC 1.11.1.12). Catalysed by phospholipid-hydroperoxide glutathione peroxidase: GPX4 (107325473).
15(S)-HPETE <=> 15H-11,12-EETA (R07042, EC 1.14.14.1). Catalysed by cytochrome P450 family 2 subfamily C: 107315788; cytochrome P450 family 2 subfamily J: 107317676, 107317696, 107317691.
15H-11,12-EETA => 11,12,15-THETA. 15H-11,12-EETA + H2O <=> 11,12,15-THETA (R07044, EC 1.14.14.1). Catalysed by cytochrome P450 family 2 subfamily J: 107317676, 107317696, 107317691.
15(S)-HPETE <=> 11H-14,15-EETA (R07043, EC 1.14.14.1). Catalysed by cytochrome P450 family 2 subfamily C: 107315788; cytochrome P450 family 2 subfamily J: 107317676, 107317696, 107317691.
11H-14,15-EETA => 11,14,15-THETA. 11H-14,15-EETA + H2O <=> 11,14,15-THETA (R07045, EC 1.14.14.1). Catalysed by cytochrome P450 family 2 subfamily J: 107317676, 107317696, 107317691.
Arachidonate => 5(S)-HPETE. Arachidonate + Oxygen <=> 5(S)-HPETE (R01595, EC 1.13.11.34). Catalysed by arachidonate 5-lipoxygenase: ALOX5 (107315916).
5(S)-HPETE => Leukotriene A4. 5(S)-HPETE <=> Leukotriene A4 + H2O (R03058, EC 1.13.11.34). Catalysed by arachidonate 5-lipoxygenase: ALOX5.
Leukotriene A4 => Leukotriene B4. Leukotriene A4 + H2O <=> Leukotriene B4 (R03057, EC 3.3.2.6). Catalysed by leukotriene-A4 hydrolase: LTA4H (107311814).
Leukotriene B4 => 12-Keto-leukotriene B4. Leukotriene B4 + NAD+ <=> 12-Keto-leukotriene B4 + H+ + NADH (R03863, EC 1.3.1.48). Catalysed by prostaglandin reductase 3: PTGR3; prostaglandin reductase 1: PTGR1; prostaglandin reductase 2: PTGR2.
Leukotriene B4 => 12-Keto-leukotriene B4. Leukotriene B4 + NADP+ <=> 12-Keto-leukotriene B4 + H+ + NADPH (R03864, EC 1.3.1.48). Catalysed by prostaglandin reductase 3: PTGR3; prostaglandin reductase 1: PTGR1; prostaglandin reductase 2: PTGR2.
Leukotriene A4 => Leukotriene C4. Leukotriene A4 + Glutathione <=> Leukotriene C4 (R03059, EC 4.4.1.20). Catalysed by leukotriene-C4 synthase: 107320232, 107320125.
Leukotriene C4 => Leukotriene D4. Leukotriene C4 + H2O <=> Leukotriene D4 + L-Glutamate (R09875, EC 3.4.19.14). Catalysed by gamma-glutamyltranspeptidase / glutathione hydrolase / leukotriene-C4 hydrolase: GGT1 (107321394), GGT5 (107321395).
5(S)-HPETE => 5(S)-HETE. 2 Glutathione + 5(S)-HPETE <=> Glutathione disulfide + 5(S)-HETE + H2O (R07034, EC 1.11.1.12). Catalysed by phospholipid-hydroperoxide glutathione peroxidase: GPX4.
12(S)-HPETE <=> Hepoxilin A3 (R07039, EC 5.4.4.7). Catalysed by hydroperoxy icosatetraenoate dehydratase/isomerase: 107314128.
12(S)-HPETE <=> Hepoxilin B3 (R07040, EC 5.4.4.7). Catalysed by hydroperoxy icosatetraenoate dehydratase/isomerase: 107314128.
12(S)-HPETE => 12(S)-HETE. 2 Glutathione + 12(S)-HPETE <=> Glutathione disulfide + 12(S)-HETE + H2O (R13043, EC 1.11.1.12). Catalysed by phospholipid-hydroperoxide glutathione peroxidase: GPX4.
12(S)-HPETE => 12-OxoETE. 12(S)-HPETE <=> 12-OxoETE + H2O (R13045, EC 4.2.1.152). Catalysed by hydroperoxy icosatetraenoate dehydratase/isomerase: 107314128.
12(R)-HPETE => 12-OxoETE. 12(R)-HPETE <=> 12-OxoETE + H2O (R13044, EC 4.2.1.152). Catalysed by hydroperoxy icosatetraenoate dehydratase/isomerase: 107314128.
Arachidonate => 20-HETE. Arachidonate + [Reduced NADPH---hemoprotein reductase] + Oxygen <=> 20-HETE + [Oxidized NADPH---hemoprotein reductase] + H2O (R07041, EC 1.14.14.80). Catalysed by long-chain fatty acid omega-monooxygenase: CYP2U1 (107313257).
Arachidonate => 19(S)-HETE. Arachidonate + [Reduced NADPH---hemoprotein reductase] + Oxygen <=> 19(S)-HETE + [Oxidized NADPH---hemoprotein reductase] + H2O (R07046, EC 1.14.14.1, 1.14.14.80). Catalysed by cytochrome P450 family 2 subfamily J: 107317676, 107317696, 107317691; long-chain fatty acid omega-monooxygenase: CYP2U1.
Arachidonate => 14,15-EET. Arachidonate + Oxygen + NADPH + H+ <=> 14,15-EET + NADP+ + H2O (R07048, EC 1.14.14.1). Catalysed by cytochrome P450 family 2 subfamily C: 107315788; cytochrome P450 family 2 subfamily J: 107317676, 107317696, 107317691.
14,15-EET => 14,15-DHET. 14,15-EET + H2O <=> 14,15-DHET (R07108, EC 3.3.2.10). Catalysed by soluble epoxide hydrolase / lipid-phosphate phosphatase: EPHX2 (107312419).
Arachidonate => 11,12-EET. Arachidonate + Oxygen + NADPH + H+ <=> 11,12-EET + NADP+ + H2O (R07050, EC 1.14.14.1). Catalysed by cytochrome P450 family 2 subfamily C: 107315788; cytochrome P450 family 2 subfamily J: 107317676, 107317696, 107317691.
11,12-EET => 11,12-DHET. 11,12-EET + H2O <=> 11,12-DHET (R07109, EC 3.3.2.10). Catalysed by soluble epoxide hydrolase / lipid-phosphate phosphatase: EPHX2.
Arachidonate => 8,9-EET. Arachidonate + Oxygen + NADPH + H+ <=> 8,9-EET + NADP+ + H2O (R07051, EC 1.14.14.1). Catalysed by cytochrome P450 family 2 subfamily C: 107315788; cytochrome P450 family 2 subfamily J: 107317676, 107317696, 107317691.
8,9-EET => 8,9-DHET. 8,9-EET + H2O <=> 8,9-DHET (R07110, EC 3.3.2.10). Catalysed by soluble epoxide hydrolase / lipid-phosphate phosphatase: EPHX2.
Arachidonate => 5,6-EET. Arachidonate + Oxygen + NADPH + H+ <=> 5,6-EET + NADP+ + H2O (R07052, EC 1.14.14.1). Catalysed by cytochrome P450 family 2 subfamily C: 107315788; cytochrome P450 family 2 subfamily J: 107317676, 107317696, 107317691.
5,6-EET => 5,6-DHET. 5,6-EET + H2O <=> 5,6-DHET (R07111, EC 3.3.2.10). Catalysed by soluble epoxide hydrolase / lipid-phosphate phosphatase: EPHX2.
Arachidonate => 8(S)-HPETE. Arachidonate + Oxygen <=> 8(S)-HPETE (R07053, EC 1.13.11.-). Catalysed by arachidonate 15-lipoxygenase (second type) / 8-lipoxygenase (S-type): 107307257.
Arachidonate => 16(R)-HETE. Arachidonate + Oxygen + NADPH + H+ <=> 16(R)-HETE + NADP+ + H2O (R07054, EC 1.14.14.1). Catalysed by cytochrome P450 family 2 subfamily C: 107315788.
